Organism: Amanita muscaria Koide BX008. Proteins placed by automatic annotation (unreviewed entries).

Other members. Genes: M378DRAFT_158107 (A0A0C2X420)

Pathway: S-adenosylmethioninamine biosynthesis (amine and polyamine biosynthesis) in Amanita muscaria Koide BX008.
